Pathway: O-Antigen nucleotide sugar biosynthesis - Myxococcus xanthus
KEGG pathway mxa00541
Organism: Myxococcus xanthus (Prokaryotes > Bacteria > Myxococcota > Myxococcus)
Derived from the reference map by orthology, which does not show that the pathway is active here.
Class: Metabolism > Glycan biosynthesis and metabolism

[dTDP-L-Rha biosynthesis, Glc-1P => dTDP-L-Rha (module M00793, complete in this genome)]
Step 1: D-Glucose 1-phosphate => dTDP-glucose. dTTP + D-Glucose 1-phosphate <=> Diphosphate + dTDP-glucose (R02328, EC 2.7.7.24). Catalysed by glucose-1-phosphate thymidylyltransferase: rfbA (MXAN_4611).
Step 2: dTDP-glucose => dTDP-4-oxo-6-deoxy-D-glucose. dTDP-glucose <=> dTDP-4-oxo-6-deoxy-D-glucose + H2O (R06513, EC 4.2.1.46). Catalysed by dTDP-glucose 4,6-dehydratase: rfbB (MXAN_4613), MXAN_3506.
Step 3: dTDP-4-oxo-6-deoxy-D-glucose <=> dTDP-4-dehydro-beta-L-rhamnose (R06514, EC 5.1.3.13). Catalysed by dTDP-4-dehydrorhamnose 3,5-epimerase: rfbC (MXAN_4610).
Step 4: dTDP-4-dehydro-beta-L-rhamnose => dTDP-L-rhamnose. dTDP-L-rhamnose + NADP+ <=> dTDP-4-dehydro-beta-L-rhamnose + NADPH + H+ (R02777, EC 1.1.1.133). Catalysed by dTDP-4-dehydrorhamnose reductase: MXAN_4612.

[GDP-D-Rha4N biosynthesis, Fru-6P => GDP-D-Rha4N (module M01006, complete in this genome)]
Step 1: D-Fructose 6-phosphate => D-Mannose 6-phosphate. D-Mannose 6-phosphate <=> D-Fructose 6-phosphate (R00772, EC 5.3.1.8). Catalysed by mannose-6-phosphate isomerase: MXAN_3503.
Step 2: D-Mannose 6-phosphate <=> D-Mannose 1-phosphate (R01818, EC 5.4.2.8). Catalysed by phosphomannomutase: MXAN_5717.
Step 3: D-Mannose 1-phosphate <=> GDP-mannose. GTP + D-Mannose 1-phosphate <=> Diphosphate + GDP-mannose (R00885, EC 2.7.7.13). Catalysed by mannose-1-phosphate guanylyltransferase: MXAN_6501.
Step 4: GDP-mannose => GDP-4-dehydro-6-deoxy-D-mannose. GDP-mannose <=> GDP-4-dehydro-6-deoxy-D-mannose + H2O (R00888, EC 4.2.1.47). Catalysed by GDPmannose 4,6-dehydratase: gmd (MXAN_5327).
Step 5: GDP-4-dehydro-6-deoxy-D-mannose => GDP-4-amino-4,6-dideoxy-alpha-D-mannose. GDP-4-amino-4,6-dideoxy-alpha-D-mannose + 2-Oxoglutarate <=> GDP-4-dehydro-6-deoxy-D-mannose + L-Glutamate (R10460, EC 2.6.1.102). Catalysed by perosamine synthetase: MXAN_3232.

[GDP-D-Rha biosynthesis, GDP-Man => GDP-D-Rha (module M01018, complete in this genome)]
Step 1: GDP-mannose => GDP-4-dehydro-6-deoxy-D-mannose. Reaction R00888 (gmd), as in step 4 of module M01006.
Step 2: GDP-4-dehydro-6-deoxy-D-mannose => GDP-6-deoxy-D-mannose. GDP-6-deoxy-D-mannose + NAD+ <=> GDP-4-dehydro-6-deoxy-D-mannose + NADH + H+ (R03397, EC 1.1.1.281). Catalysed by GDP-4-dehydro-6-deoxy-D-mannose reductase: rmd (MXAN_5328). Alternatively: GDP-6-deoxy-D-mannose + NADP+ <=> GDP-4-dehydro-6-deoxy-D-mannose + NADPH + H+ (R03399, EC 1.1.1.281). Catalysed by GDP-4-dehydro-6-deoxy-D-mannose reductase: rmd.

[Further reactions]
  UDP-glucose => UDP-glucuronate. UDP-glucose + H2O + 2 NAD+ <=> UDP-glucuronate + 2 NADH + 2 H+ (R00286, EC 1.1.1.22). Catalysed by UDPglucose 6-dehydrogenase: MXAN_1048.
  CDP-3,6-dideoxy-D-glucose <=> CDP-3,6-dideoxy-D-mannose (R04266, EC 5.1.3.10). Catalysed by CDP-paratose 2-epimerase: rfbE (MXAN_1639).
  UDP-N-acetyl-alpha-D-glucosamine => UDP-N-acetyl-2-amino-2-deoxy-D-glucuronate. UDP-N-acetyl-alpha-D-glucosamine + 2 NAD+ + H2O <=> UDP-N-acetyl-2-amino-2-deoxy-D-glucuronate + 2 NADH + 2 H+ (R00421, EC 1.1.1.136). Catalysed by UDP-N-acetyl-D-glucosamine dehydrogenase: MXAN_2689.
  UDP-N-acetyl-alpha-D-glucosamine <=> UDP-N-acetyl-D-mannosamine (R00420, EC 5.1.3.14). Catalysed by UDP-N-acetylglucosamine 2-epimerase (non-hydrolysing): MXAN_1101.
  D-Glucose 1-phosphate <=> UDP-glucose. UTP + D-Glucose 1-phosphate <=> Diphosphate + UDP-glucose (R00289, EC 2.7.7.9). Catalysed by UTP--glucose-1-phosphate uridylyltransferase: galU (MXAN_1425).
  N-Acetyl-alpha-D-glucosamine 1-phosphate => UDP-N-acetyl-alpha-D-glucosamine. UTP + N-Acetyl-alpha-D-glucosamine 1-phosphate <=> Diphosphate + UDP-N-acetyl-alpha-D-glucosamine (R00416, EC 2.7.7.23). Catalysed by bifunctional UDP-N-acetylglucosamine pyrophosphorylase / glucosamine-1-phosphate N-acetyltransferase: glmU (MXAN_1385).

[Other genes on the map]
  galE (MXAN_3507): UDP-glucose 4-epimerase [K01784; EC 5.1.3.2]
  MXAN_1947: putative UDP-glucose 4-epimerase [K01784; EC 5.1.3.2]
  MXAN_4027: conserved hypothetical protein [K01784; EC 5.1.3.2]
  MXAN_1595: conserved hypothetical protein [K01784; EC 5.1.3.2]
  MXAN_3987: NAD-dependent epimerase/dehydratase family protein [K08679; EC 5.1.3.6]

[Modules complete in this genome]
  CMP-KDO biosynthesis, ribulose-5P => CMP-KDO (M00063)
  dTDP-L-Rha biosynthesis, Glc-1P => dTDP-L-Rha (M00793)
  GDP-D-Rha4N biosynthesis, Fru-6P => GDP-D-Rha4N (M01006)
  GDP-D-Rha biosynthesis, GDP-Man => GDP-D-Rha (M01018)
